2025493.29 (emmamglass/ProbioticsAndWomensHealth): D-Glutamine and D-glutamate metabolism
Organism: Blautia hominis
4 reactions and 6 genes.
The model file names no subsystems; reactions are grouped by the subsystem or pathway that their identifiers have in BiGG, VMH, KEGG or MetaCyc, so a group may be only a fragment of its pathway.
Identifiers like hht:F506_08165 are KEGG genes, often of other species, which seem to stand in for this genome's matching genes.

1. D-Glutamine amidohydrolase (rxn01153_c), EC 3.5.1.2, 3.5.1.35, 3.5.1.38
   D-Glutamine + H2O => NH3 + D-Glutamate  (cytosol)
   Genes: hht:F506_08165 or bpro:PMF13cell1_03201

2. UDP-N-acetylmuramoyl-L-alanine:D-glutamate ligase(ADP-forming) (rxn02008_c), EC 6.3.2.9
   UDP-N-acetylmuramoyl-L-alanine + D-Glutamate + ATP => UDP-N-acetylmuramoyl-L-alanyl-D-glutamate + ADP + Phosphate + H+  (cytosol)
   Genes: bpro:PMF13cell1_04923

3. Glutamate Racemase (rxn00193_c), EC 5.1.1.3
   L-Glutamate <=> D-Glutamate  (cytosol)
   Genes: byl:A4V09_17110

4. UDP-N-acetylmuramate:L-alanine ligase (ADP-forming) (rxn02286_c), EC 6.3.2.8
   ATP + L-Alanine + UDP-MurNAc => ADP + Phosphate + H+ + UDP-N-acetylmuramoyl-L-alanine  (cytosol)
   Genes: bpro:PMF13cell1_00049 or metz:METMT2_0819